A KEGG organism pathway
Organism: Limosilactobacillus allomucosae (Prokaryotes > Bacteria > Bacilli > Limosilactobacillus)
The steps and any description are KEGG's general ones. This genome's genes are matched to them by orthology.
Only part of this genome's gene assignments is listed here.

[Reactions]
  Isocitrate <=> Oxalosuccinate. Isocitrate + NADP+ <=> Oxalosuccinate + NADPH + H+ (R01899, EC 1.1.1.42). Catalysed by isocitrate dehydrogenase: icd (ABC765_06255).
  Oxalosuccinate <=> 2-Oxoglutarate. Oxalosuccinate <=> 2-Oxoglutarate + CO2 (R00268, EC 1.1.1.42). Catalysed by isocitrate dehydrogenase: icd.
  Enzyme N6-(dihydrolipoyl)lysine <=> Enzyme N6-(lipoyl)lysine. Enzyme N6-(dihydrolipoyl)lysine + NAD+ <=> Enzyme N6-(lipoyl)lysine + NADH + H+ (R07618, EC 1.8.1.4). Catalysed by dihydrolipoyl dehydrogenase: lpdA (ABC765_06070).
  Pyruvate + Thiamin diphosphate => 2-(alpha-Hydroxyethyl)thiamine diphosphate. Pyruvate + Thiamin diphosphate <=> 2-(alpha-Hydroxyethyl)thiamine diphosphate + CO2 (R00014, EC 1.2.4.1). Catalysed by pyruvate dehydrogenase E1 component subunit alpha: pdhA (ABC765_06085); pyruvate dehydrogenase E1 component subunit beta: ABC765_06080.
  2-(alpha-Hydroxyethyl)thiamine diphosphate + Enzyme N6-(lipoyl)lysine <=> [Dihydrolipoyllysine-residue acetyltransferase] S-acetyldihydrolipoyllysine + Thiamin diphosphate (R03270, EC 1.2.4.1). Catalysed by pyruvate dehydrogenase E1 component subunit alpha: pdhA; pyruvate dehydrogenase E1 component subunit beta: ABC765_06080.

Name of this pathway: Citrate cycle (TCA cycle) - Limosilactobacillus allomucosae
KEGG pathway lalo00020
Class: Metabolism > Carbohydrate metabolism
